A KEGG organism pathway
Organism: Labilibaculum antarcticum (Prokaryotes > Bacteria > Bacteroidota > Labilibaculum)
Genes are placed on KEGG's reference pathway by orthology. The organism may not use every step.

Reactions:
* L-Tyrosine => L-Tyrosyl-tRNA(Tyr). ATP + L-Tyrosine + tRNA(Tyr) <=> AMP + Diphosphate + L-Tyrosyl-tRNA(Tyr) (R02918, EC 6.1.1.1). Catalysed by tyrosyl-tRNA synthetase: ALGA_1481.
* L-Alanine => L-Alanyl-tRNA. ATP + L-Alanine + tRNA(Ala) <=> AMP + Diphosphate + L-Alanyl-tRNA (R03038, EC 6.1.1.7). Catalysed by alanyl-tRNA synthetase: ALGA_1007.
* L-Arginine => L-Arginyl-tRNA(Arg). ATP + L-Arginine + tRNA(Arg) <=> AMP + Diphosphate + L-Arginyl-tRNA(Arg) (R03646, EC 6.1.1.19). Catalysed by arginyl-tRNA synthetase: ALGA_2892.
* L-Asparagine => L-Asparaginyl-tRNA(Asn). ATP + L-Asparagine + tRNA(Asn) <=> AMP + Diphosphate + L-Asparaginyl-tRNA(Asn) (R03648, EC 6.1.1.22). Catalysed by asparaginyl-tRNA synthetase: ALGA_1838.
* L-Cysteine => L-Cysteinyl-tRNA(Cys). ATP + L-Cysteine + tRNA(Cys) <=> AMP + Diphosphate + L-Cysteinyl-tRNA(Cys) (R03650, EC 6.1.1.16). Catalysed by cysteinyl-tRNA synthetase: ALGA_1899.
* L-Glutamine => Glutaminyl-tRNA. ATP + L-Glutamine + tRNA(Gln) <=> AMP + Diphosphate + Glutaminyl-tRNA (R03652, EC 6.1.1.18). Catalysed by glutaminyl-tRNA synthetase: ALGA_1969.
* Glycine => Glycyl-tRNA(Gly). ATP + Glycine + tRNA(Gly) <=> AMP + Diphosphate + Glycyl-tRNA(Gly) (R03654, EC 6.1.1.14). Catalysed by glycyl-tRNA synthetase: ALGA_1629.
* L-Histidine => L-Histidyl-tRNA(His). ATP + L-Histidine + tRNA(His) <=> AMP + Diphosphate + L-Histidyl-tRNA(His) (R03655, EC 6.1.1.21). Catalysed by histidyl-tRNA synthetase: ALGA_1132.
* L-Isoleucine => L-Isoleucyl-tRNA(Ile). ATP + L-Isoleucine + tRNA(Ile) <=> AMP + Diphosphate + L-Isoleucyl-tRNA(Ile) (R03656, EC 6.1.1.5). Catalysed by isoleucyl-tRNA synthetase: ALGA_1891.
* L-Leucine => L-Leucyl-tRNA. ATP + L-Leucine + tRNA(Leu) <=> AMP + Diphosphate + L-Leucyl-tRNA (R03657, EC 6.1.1.4). Catalysed by leucyl-tRNA synthetase: ALGA_2237.
* L-Lysine => L-Lysyl-tRNA. ATP + L-Lysine + tRNA(Lys) <=> AMP + Diphosphate + L-Lysyl-tRNA (R03658, EC 6.1.1.6). Catalysed by lysyl-tRNA synthetase, class II: ALGA_1302.
* L-Methionine => L-Methionyl-tRNA. ATP + L-Methionine + tRNA(Met) <=> AMP + Diphosphate + L-Methionyl-tRNA (R03659, EC 6.1.1.10). Catalysed by methionyl-tRNA synthetase: ALGA_0771.
* L-Methionyl-tRNA + 10-Formyltetrahydrofolate <=> Tetrahydrofolate + N-Formylmethionyl-tRNA (R03940, EC 2.1.2.9). Catalysed by methionyl-tRNA formyltransferase: ALGA_0883.
* L-Phenylalanine => L-Phenylalanyl-tRNA(Phe). ATP + L-Phenylalanine + tRNA(Phe) <=> AMP + Diphosphate + L-Phenylalanyl-tRNA(Phe) (R03660, EC 6.1.1.20). Catalysed by phenylalanyl-tRNA synthetase alpha chain: ALGA_1803; phenylalanyl-tRNA synthetase beta chain: ALGA_2706.
* L-Proline => L-Prolyl-tRNA(Pro). ATP + L-Proline + tRNA(Pro) <=> AMP + Diphosphate + L-Prolyl-tRNA(Pro) (R03661, EC 6.1.1.15). Catalysed by prolyl-tRNA synthetase: ALGA_0630.
* L-Serine => L-Seryl-tRNA(Ser). ATP + L-Serine + tRNA(Ser) <=> AMP + Diphosphate + L-Seryl-tRNA(Ser) (R03662, EC 6.1.1.11). Catalysed by seryl-tRNA synthetase: ALGA_1337.
* L-Threonine => L-Threonyl-tRNA(Thr). ATP + L-Threonine + tRNA(Thr) <=> AMP + Diphosphate + L-Threonyl-tRNA(Thr) (R03663, EC 6.1.1.3). Catalysed by threonyl-tRNA synthetase: ALGA_0579.
* L-Tryptophan => L-Tryptophanyl-tRNA(Trp). ATP + L-Tryptophan + tRNA(Trp) <=> AMP + Diphosphate + L-Tryptophanyl-tRNA(Trp) (R03664, EC 6.1.1.2). Catalysed by tryptophanyl-tRNA synthetase: ALGA_1555.
* L-Valine => L-Valyl-tRNA(Val). ATP + L-Valine + tRNA(Val) <=> AMP + Diphosphate + L-Valyl-tRNA(Val) (R03665, EC 6.1.1.9). Catalysed by valyl-tRNA synthetase: ALGA_2079.
* L-Aspartate => L-Aspartyl-tRNA(Asp). tRNA(Asp) + L-Aspartate + ATP <=> L-Aspartyl-tRNA(Asp) + Diphosphate + AMP (R05577, EC 6.1.1.12). Catalysed by aspartyl-tRNA synthetase: ALGA_2206.
* L-Glutamate => L-Glutamyl-tRNA(Glu). tRNA(Glu) + L-Glutamate + ATP <=> L-Glutamyl-tRNA(Glu) + Diphosphate + AMP (R05578, EC 6.1.1.17). Catalysed by glutamyl-tRNA synthetase: ALGA_1968.
* L-Serine => L-Seryl-tRNA(Sec). ATP + L-Serine + tRNA(Sec) <=> AMP + Diphosphate + L-Seryl-tRNA(Sec) (R08218, EC 6.1.1.11). Catalysed by seryl-tRNA synthetase: ALGA_1337.

Other genes on the map:
* ALGA_2836: tRNA-Arg [K14219]
* ALGA_4284: tRNA-Arg [K14219]
* ALGA_3045: tRNA-Asp [K14221]
* ALGA_1971: tRNA Cys [K14222]
* ALGA_1426: tRNA-Glu [K14224]
* ALGA_1263: tRNA His [K14226]
* ALGA_2052: tRNA-Ile [K14227]
* ALGA_2144: tRNA-Phe [K14231]
* ALGA_2800: tRNA-Tyr [K14236]
* ALGA_2802: tRNA-Tyr [K14236]

Name of this pathway: Aminoacyl-tRNA biosynthesis - Labilibaculum antarcticum
KEGG pathway mbas00970
Class: Genetic Information Processing > Translation
